Lipoprotein biosynthesis (signal peptide cleavage) in Clostridium niameyense

Class: Protein modification. Proteins placed by automatic annotation (unreviewed entries).

Other members. Genes: lspA (FDF74_03910, A0A6M0R998)
